Organism: Streptomyces noursei. Proteins placed by automatic annotation (unreviewed entries).

Sub-pathway: FAD from FMN
Step 1 of 1: FAD synthase (EC 2.7.7.2); riboflavin kinase (EC 2.7.1.26). Genes: AOB60_32425 (A0A2N8PCE6)
  FMN + ATP + H(+) = FAD + diphosphate [RHEA:17237]
  riboflavin + ATP = FMN + ADP + H(+) [RHEA:14357]

Pathway: FAD biosynthesis (cofactor biosynthesis) in Streptomyces noursei.
